RNA processing > ribonuclease activities > protein-only ribonuclease (RNase P)
Capsicum annuum, MapMan bin assignment (PLAZA 5.0)

Identifier: 16.6.2
Parent bin: RNA processing > ribonuclease activities

Genes assigned to this bin (4):
CAN.G159.6, CAN.G199.27, CAN.G557.3, CAN.G919.18
